Aliivibrio_sp__A10_bc56__testmultiplegenomes_RAST_fbamodel_SEED_model (TheMEMOLab/SalmonMicrobialGenomeAtlas_SMGA): Folate biosynthesis
Organism: Aliivibrio sp.
14 reactions and 14 genes.
The model file names no subsystems; reactions are grouped by the subsystem or pathway that their identifiers have in BiGG, VMH, KEGG or MetaCyc, so a group may be only a fragment of its pathway.

1. 5 6 7 8 tetrahydrobiopterin NAD plus oxidoreductase (rxn01313_c0), EC 1.5.1.34, 1.6.99.7
   NADH + H+ + Dihydrobiopterin <=> NAD + Tetrahydrobiopterin  (cytosol_0)
   Genes: Aliivibrio_sp._A10_bc56__testmultiplegenomes.RAST.CDS.2759 or Aliivibrio_sp._A10_bc56__testmultiplegenomes.RAST.CDS.3555

2. 5 6 7 8 tetrahydrobiopterin NADP plus oxidoreductase (rxn01314_c0), EC 1.5.1.34
   NADPH + H+ + Dihydrobiopterin <=> NADP + Tetrahydrobiopterin  (cytosol_0)
   Genes: Aliivibrio_sp._A10_bc56__testmultiplegenomes.RAST.CDS.3555 or Aliivibrio_sp._A10_bc56__testmultiplegenomes.RAST.CDS.2759

3. chorismate:L-glutamine aminotransferase (rxn01257_c0), EC 2.6.1.85
   L-Glutamine + Chorismate <=> L-Glutamate + ADC  (cytosol_0)
   Genes: Aliivibrio_sp._A10_bc56__testmultiplegenomes.RAST.CDS.776 or Aliivibrio_sp._A10_bc56__testmultiplegenomes.RAST.CDS.2271

4. 7,8-dihydropteroate:L-glutamate ligase (ADP-forming) (rxn01603_c0), EC 6.3.2.12, 6.3.2.17
   ATP + L-Glutamate + Dihydropteroate => ADP + Phosphate + H+ + Dihydrofolate  (cytosol_0)
   Genes: Aliivibrio_sp._A10_bc56__testmultiplegenomes.RAST.CDS.184 and Aliivibrio_sp._A10_bc56__testmultiplegenomes.RAST.CDS.184

5. 4-amino-4-deoxychorismate pyruvate-lyase (rxn03841_c0), EC 4.1.3.38
   ADC => Pyruvate + H+ + ABEE  (cytosol_0)
   Genes: Aliivibrio_sp._A10_bc56__testmultiplegenomes.RAST.CDS.226

6. 2 amino 4 hydroxy 6 hydroxymethyl 7 8 dihydropteridine diphosphate 4 aminobenzoate 2 amino 4 hydroxydihydropteridine 6 methenyltransferase (rxn02201_c0), EC 2.5.1.15
   ABEE + 2-Amino-4-hydroxy-6-hydroxymethyl-7-8-dihydropteridinediphosphate => PPi + H+ + Dihydropteroate  (cytosol_0)
   Genes: Aliivibrio_sp._A10_bc56__testmultiplegenomes.RAST.CDS.1543 or (Aliivibrio_sp._A10_bc56__testmultiplegenomes.RAST.CDS.1481 or Aliivibrio_sp._A10_bc56__testmultiplegenomes.RAST.CDS.735)

7. 2 amino 4 hydroxy 6 hydroxymethyl 7 8 dihydropteridine 4 aminobenzoate 2 amino 4 hydroxydihydropteridine 6 methenyltransferase (rxn02200_c0), EC 2.5.1.15
   ABEE + 6-hydroxymethyl dihydropterin <=> H2O + Dihydropteroate  (cytosol_0)
   Genes: Aliivibrio_sp._A10_bc56__testmultiplegenomes.RAST.CDS.1543 or (Aliivibrio_sp._A10_bc56__testmultiplegenomes.RAST.CDS.1481 or Aliivibrio_sp._A10_bc56__testmultiplegenomes.RAST.CDS.735)

8. GTP 8 9 hydrolase (rxn00302_c0), EC 3.5.4.16
   H2O + GTP => Formamidopyrimidine nucleoside triphosphate  (cytosol_0)
   Genes: Aliivibrio_sp._A10_bc56__testmultiplegenomes.RAST.CDS.93

9. formamidopyrimidine nucleoside triphosphate amidohydrolase (rxn03419_c0), EC 3.5.4.16
   H2O + Formamidopyrimidine nucleoside triphosphate <=> Formate + H+ + 2,5-Diaminopyrimidine nucleoside triphosphate  (cytosol_0)
   Genes: Aliivibrio_sp._A10_bc56__testmultiplegenomes.RAST.CDS.93

10. 2 5 Diaminopyrimidine nucleoside triphosphate mutase (rxn03421_c0), EC 3.5.4.16
   2,5-Diaminopyrimidine nucleoside triphosphate <=> 2,5-Diamino-6-(5'-triphosphoryl-3',4'-trihydroxy-2'-oxopentyl)- amino-4-oxopyrimidine  (cytosol_0)
   Genes: Aliivibrio_sp._A10_bc56__testmultiplegenomes.RAST.CDS.93

11. 2 Amino 4 hydroxy 6 erythro 1 2 3 trihydroxypropyl dihydropteridine triphosphate hydrolase (rxn03174_c0), EC 3.5.4.16
   2,5-Diamino-6-(5'-triphosphoryl-3',4'-trihydroxy-2'-oxopentyl)- amino-4-oxopyrimidine => H2O + 7,8-Dihydroneopterin 3'-triphosphate  (cytosol_0)
   Genes: Aliivibrio_sp._A10_bc56__testmultiplegenomes.RAST.CDS.1894 or Aliivibrio_sp._A10_bc56__testmultiplegenomes.RAST.CDS.93

12. 2 Amino 4 hydroxy 6 erythro 1 2 3 trihydroxypropyl dihydropteridine triphosphate phosphohydrolase alkaline optimum (rxn03167_c0), EC 3.1.3.1
   3 H2O + 7,8-Dihydroneopterin 3'-triphosphate => 3 Phosphate + 3 H+ + Dihydroneopterin  (cytosol_0)
   Genes: Aliivibrio_sp._A10_bc56__testmultiplegenomes.RAST.CDS.2575 or Aliivibrio_sp._A10_bc56__testmultiplegenomes.RAST.CDS.2181

13. 2 amino 4 hydroxy 6 D erythro 1 2 3 trihydroxypropyl 7 8 dihydropteridine glycolaldehyde lyase (rxn02504_c0), EC 4.1.2.25
   Dihydroneopterin <=> Glycolaldehyde + 6-hydroxymethyl dihydropterin  (cytosol_0)
   Genes: Aliivibrio_sp._A10_bc56__testmultiplegenomes.RAST.CDS.736

14. ATP 2 amino 4 hydroxy 6 hydroxymethyl 7 8 dihydropteridine 6 pyrophosphotransferase (rxn02503_c0), EC 2.7.6.3
   ATP + 6-hydroxymethyl dihydropterin => AMP + H+ + 2-Amino-4-hydroxy-6-hydroxymethyl-7-8-dihydropteridinediphosphate  (cytosol_0)
   Genes: Aliivibrio_sp._A10_bc56__testmultiplegenomes.RAST.CDS.1481 or Aliivibrio_sp._A10_bc56__testmultiplegenomes.RAST.CDS.735